EMBL GEMs Ignavibacterium album JCM 16511: Nucleotides and nucleic acids
Organism: Ignavibacterium album JCM 16511
5 reactions and 5 genes.
The model file names no subsystems; reactions are grouped by the subsystem or pathway that their identifiers have in BiGG, VMH, KEGG or MetaCyc, so a group may be only a fragment of its pathway.

reaction | equation | compartment | EC | gene rule | PMID
ADADir: Deoxycytidine kinase | ATP + Deoxycytidine → ADP + DCMP + H+ | cytosol | 2.7.1.145, 2.7.1.213, 2.7.1.74 | WP_014561221.1 | -
DINSK: Deoxyinosine kinase | ATP + Deoxyinosine → ADP + DIMP | cytosol | - | WP_014561221.1 | -
PRFGS_1: Phosphoribosylformylglycinamidine synthase | ATP + N2-Formyl-N1-(5-phospho-D-ribosyl)glycinamide + L-Glutamine + H2O → ADP + 2-(Formamido)-N1-(5-phospho-D-ribosyl)acetamidine + L-Glutamate + 2 H+ + Phosphate | cytosol | 6.3.5.3 | WP_014559712.1 and WP_014560950.1 and WP_014560951.1 | -
PRAIS_1: Phosphoribosylaminoimidazole synthetase | ATP + 2-(Formamido)-N1-(5-phospho-D-ribosyl)acetamidine → ADP + 5-amino-1-(5-phospho-D-ribosyl)imidazole + H+ + Phosphate | cytosol | 6.3.3.1 | WP_014559999.1 | -
URIC: Uricase | 2 H2O + O2 + Urate → Allantoin + CO2 + Hydrogen peroxide | cytosol | 1.7.3.3 | - | -